Valine, leucine, and isoleucine metabolism in Clostridium sticklandii DSM 519
Subsystem of AGORA2 Clostridium sticklandii DSM 519, a genome-scale metabolic model of Clostridium sticklandii DSM 519, version 2.01. It holds 36 reactions and 13 genes.

- (S)-3-Hydroxyisobutyryl-CoA + Water => 3-hydroxy-2-methylpropanoate + Coenzyme A + proton in the cytosol. 3-hydroxyisobutyryl-CoA hydrolase (EC 3.1.2.4), no gene assigned.
- 3-hydroxy-2-methylpropanoate + Nicotinamide adenine dinucleotide => proton + (S)-Methylmalonate semialdehyde + Nicotinamide adenine dinucleotide - reduced in the cytosol. 3-hydroxyisobutyrate dehydrogenase (EC 1.1.1.31), no gene assigned.
- Coenzyme A + (S)-Methylmalonate semialdehyde + Nicotinamide adenine dinucleotide => Carbon dioxide + Nicotinamide adenine dinucleotide - reduced + Propanoyl-CoA in the cytosol. (S)-Methylmalonate semialdehyde:NAD+ oxidoreductase (CoA-propanoylating) (EC 1.2.1.27), no gene assigned.
- (R)-2,3-Dihydroxy-3-methylbutanoate => 3-methyl-2-oxobutanoate + Water in the cytosol. dihydroxy-acid dehydratase (2,3-dihydroxy-3-methylbutanoate) (EC 4.2.1.9), encoded by 499177.3.1412.peg.
- 3-Carboxy-3-hydroxy-4-methylpentanoate + Coenzyme A + proton <=> 3-methyl-2-oxobutanoate + Acetyl-CoA + Water in the cytosol. 3-methyl-2-oxobutanoate synthase (EC 2.3.3.13, 4.1.3.12), encoded by 499177.3.411.peg.
- 3-methyl-2-oxobutanoate + Coenzyme A + Nicotinamide adenine dinucleotide => Carbon dioxide + isobutyryl-CoA(4-) + Nicotinamide adenine dinucleotide - reduced in the cytosol. 2-oxoisovalerate dehydrogenase (acylating; 3-methyl-2-oxobutanoate) (EC 1.2.1.25), no gene assigned.
- 2 isobutyryl-CoA(4-) + O2 => 2 2-Methylprop-2-enoyl-CoA + 2 Water in the cytosol. acyl-CoA dehydrogenase (Isobutiryl-CoA) (EC 1.3.8.1), encoded by g.1828.peg.649.
- 2-Oxoglutarate + L-valine <=> 3-methyl-2-oxobutanoate + L-glutamate in the cytosol. Valine Transaminase (EC 2.6.1.42, 2.6.1.6), encoded by 499177.3.168_18.peg.
- 2-Oxoglutarate + L-isoleucine <=> 3-methyl-2-oxopentanoate + L-glutamate in the cytosol. Isoleucine Transaminase (EC 2.6.1.42), encoded by 499177.3.168_18.peg.
- 3-methyl-2-oxopentanoate + Coenzyme A + Nicotinamide adenine dinucleotide => 2-methylbutanoyl-CoA(4-) + Carbon dioxide + Nicotinamide adenine dinucleotide - reduced in the cytosol. 2-oxoisovalerate dehydrogenase (acylating; 3-methyl-2-oxopentanoate) (EC 1.2.1.25), no gene assigned.
- 2 2-methylbutanoyl-CoA(4-) + O2 => 2 2-methylcrotonoyl-CoA(4-) + 2 Water in the cytosol. (S)-2-methylbutanoyl-CoA:oxygen 2,3-oxidoreductase (EC 1.3.8.1), encoded by g.1828.peg.649.
- 2-Oxoglutarate + L-leucine <=> 4-methyl-2-oxopentanoate + L-glutamate in the cytosol. Leucine Transaminase (EC 2.6.1.42, 2.6.1.6, 2.6.1.67), encoded by 499177.3.168_18.peg.
- 4-methyl-2-oxopentanoate + Coenzyme A + Nicotinamide adenine dinucleotide <=> Carbon dioxide + Isovaleryl-CoA + Nicotinamide adenine dinucleotide - reduced in the cytosol. 2-oxoisovalerate dehydrogenase (acylating; 4-methyl-2-oxopentaoate) (EC 1.2.1.25), no gene assigned.
- Flavin adenine dinucleotide oxidized + Isovaleryl-CoA <=> 3-methylbut-2-enoyl-CoA(4-) + Flavin adenine dinucleotide reduced in the cytosol. 3-Methylbutanoyl-CoA:(acceptor) 2,3-oxidoreductase (EC 1.3.8.4), no gene assigned.
- 3-methylbut-2-enoyl-CoA(4-) + ATP + Bicarbonate <=> trans-3-methylglutaconyl-CoA(5-) + ADP + proton + hydrogenphosphate in the cytosol. Methylcrotonyl-CoA carboxylase (EC 6.4.1.4), no gene assigned.
- Hydroxymethylglutaryl-CoA <=> trans-3-methylglutaconyl-CoA(5-) + Water in the cytosol. (S)-3-Hydroxy-3-methylglutaryl-CoA hydro-lyase (EC 4.2.1.18), no gene assigned.
- D-erythro-3-Methylmalate + Nicotinamide adenine dinucleotide => 2-Oxobutanoate + Carbon dioxide + Nicotinamide adenine dinucleotide - reduced in the cytosol. (2R,3S)-3-methylmalate:NAD+ oxidoreductase, encoded by 499177.3.414.peg.
- 2-Oxobutanoate + Hydroxy ethyl Thiamin diphosphate <=> (S)-2-Aceto-2-hydroxybutanoate + Thiamine diphosphate in the cytosol. (S)-2-Aceto-2-hydroxybutanoate pyruvate-lyase (carboxylating) (EC 2.2.1.6), encoded by 499177.3.1413_6.peg.
- (S)-2-Aceto-2-hydroxybutanoate <=> (R)-3-Hydroxy-3-methyl-2-oxopentanoate in the cytosol. (S)-2-Aceto-2-hydroxybutanoate isomerase (EC 1.1.1.86, 5.4.99.3), encoded by g.1828.peg.556 or g.1828.peg.556.
- (R)-2,3-Dihydroxy-3-methylpentanoate + Nicotinamide adenine dinucleotide phosphate <=> (R)-3-Hydroxy-3-methyl-2-oxopentanoate + proton + Nicotinamide adenine dinucleotide phosphate - reduced in the cytosol. (R)-2,3-Dihydroxy-3-methylpentanoate:NADP+ oxidoreductase (EC 1.1.1.86), encoded by g.1828.peg.556 or g.1828.peg.556.
- (S)-2-Aceto-2-hydroxybutanoate + proton + Nicotinamide adenine dinucleotide phosphate - reduced <=> (R)-2,3-Dihydroxy-3-methylpentanoate + Nicotinamide adenine dinucleotide phosphate in the cytosol. ketol-acid reductoisomerase (2-Acetolactate) (EC 1.1.1.86), encoded by 499177.3.1411.peg.
- (R)-2,3-Dihydroxy-3-methylpentanoate => 3-methyl-2-oxopentanoate + Water in the cytosol. Dihydroxy-acid dehydratase (2,3-dihydroxy-3-methylpentanoate) (EC 4.2.1.9), encoded by 499177.3.1412.peg.
- proton + Pyruvate + Thiamine diphosphate => Carbon dioxide + Hydroxy ethyl Thiamin diphosphate in the cytosol. pyruvatethiamin diphosphate acetaldehydetransferase (EC 2.2.1.6), encoded by 499177.3.peg.1413.
- (S)-2-Acetolactate + Thiamine diphosphate <=> Hydroxy ethyl Thiamin diphosphate + Pyruvate in the cytosol. 2-Acetolactate pyruvate-lyase (carboxylating) (EC 2.2.1.6), encoded by 499177.3.1413_6.peg.
- 3-Carboxy-2-hydroxy-4-methylpentanoate + Nicotinamide adenine dinucleotide <=> 3-Carboxy-4-methyl-2-oxopentanoate + proton + Nicotinamide adenine dinucleotide - reduced in the cytosol. 3-isopropylmalate dehydrogenase (EC 1.1.1.85), encoded by 499177.3.414.peg.
- 3-Carboxy-4-methyl-2-oxopentanoate + proton => 4-methyl-2-oxopentanoate + Carbon dioxide in the cytosol. 2-Oxo-4-methyl-3-carboxypentanoate decarboxylation (EC 1.1.1.85), no gene assigned.
- 3-Carboxy-2-hydroxy-4-methylpentanoate <=> 2-Isopropylmaleate + Water in the cytosol. 3-isopropylmalate dehydratase (EC 4.2.1.33), encoded by 499177.3.412_15.peg or 499177.3.413_16.peg.
- 2-Isopropylmaleate + Water <=> 3-Carboxy-3-hydroxy-4-methylpentanoate in the cytosol. 2-isopropylmalate hydratase (EC 4.2.1.33), encoded by 499177.3.412_15.peg or 499177.3.413_16.peg.
- (R)-2,3-Dihydroxy-3-methylbutanoate + Nicotinamide adenine dinucleotide phosphate <=> (S)-2-Acetolactate + proton + Nicotinamide adenine dinucleotide phosphate - reduced in the cytosol. ketol-acid reductoisomerase (2,3-dihydroxy-3-methylbutanoate) (EC 1.1.1.86), encoded by 499177.3.1411.peg.
- (S)-2-Acetolactate <=> 2-Oxo-3-hydroxyisovalerate in the cytosol. (S)-2-Acetolactate isomerase (EC 5.4.99.3, 1.1.1.86), encoded by 499177.3.1411.peg.
- (R)-2,3-Dihydroxy-3-methylbutanoate + Nicotinamide adenine dinucleotide phosphate <=> 2-Oxo-3-hydroxyisovalerate + proton + Nicotinamide adenine dinucleotide phosphate - reduced in the cytosol. ketol-acid reductoisomerase (2,3-dihydroxy-3-methylbutanoate) (EC 1.1.1.86), encoded by 499177.3.1411.peg.
- 2 Water + 3 L-leucine => Carbon dioxide + 2 Isocaproate + Isovalerate, 3-Methylbutanoate + 3 Ammonium in the cytosol. Leucine oxidation by gut bacteria, no gene assigned.
- 2-methylacetoacetyl-CoA(4-) + Coenzyme A => Acetyl-CoA + Propanoyl-CoA in the cytosol. 2-Methylacetyl-CoA thiolase (EC 2.3.1.16), encoded by g.1828.peg.989.
- Coenzyme A + Nicotinamide adenine dinucleotide + Propanal => proton + Nicotinamide adenine dinucleotide - reduced + Propanoyl-CoA in the cytosol. methylmalonate-semialdehyde dehydrogenase (propanol) (EC 1.2.1.27), encoded by g.1828.peg.2139.
- Acetoacetate + Succinyl-CoA => Acetoacetyl-CoA + Succinate in the cytosol. 3-oxoacid CoA-transferase (Succinyl-CoA: acetoacetate) (EC 2.8.3.5), no gene assigned.
- 4 Water + 5 L-valine => Carbon dioxide + proton + 6 Isobutyrate, 2-Methylpropanoate + 5 Ammonium in the cytosol. Valine oxidation by gut bacteria, no gene assigned.